# Cytoskeleton organisation > nuclear dynamics > nuclear envelope to cytoskeleton bridging

Organism: Elaeis guineensis
Source: MapMan bin assignment (PLAZA 5.0)

Cytoskeleton organisation > nuclear dynamics > nuclear envelope to cytoskeleton bridging > actin cytoskeleton connecting factor (SINE) (2):
p5.00_sc00041_p0011, p5.00_sc02020_p0001

Identifier: 20.4.1
Parent bin: Cytoskeleton organisation > nuclear dynamics
Child terms with annotated genes: Cytoskeleton organisation > nuclear dynamics > nuclear envelope to cytoskeleton bridging > actin cytoskeleton connecting factor (SINE) (2)
